Enterobacter asburiae MP4m4

Carbohydrate-active enzymes of this genome, by CAZy family (locus or protein name [GenBank protein]).
Taxonomy ID: 61645
Lineage: cellular organisms; Bacteria; Pseudomonadati; Pseudomonadota; Gammaproteobacteria; Enterobacterales; Enterobacteriaceae; Enterobacter; Enterobacter cloacae complex
Glycoside Hydrolases (GH) in 71 proteins; GlycosylTransferases (GT) in 49 proteins; Carbohydrate Esterases (CE) in 7 proteins; Carbohydrate-Binding Modules (CBM) in 12 proteins

GH1 (6): QOM25_05205 [WKE04875.1]; QOM25_12485 [WKE01709.1]; QOM25_11005 [WKE05909.1]; QOM25_14000 (AscB) [WKE01990.1]; QOM25_22135 [WKE03512.1]; QOM25_10185 (BglA) [WKE05761.1]
GH2 (3): QOM25_26695 (UidA) [WKE06930.1]; QOM25_24025 [WKE03847.1]; QOM25_17375 [WKE02621.1]
GH3 (3): QOM25_20260 (NagZ) [WKE06337.1]; QOM25_14040 (BglX) [WKE01998.1]; QOM25_19600 [WKE03038.1]
GH4 (3): QOM25_12270 [WKE06136.1]; QOM25_05345 [WKE04902.1]; QOM25_19820 [WKE03079.1]
GH5 (1): QOM25_01570 [WKE04213.1]
GH8 (1): QOM25_06650 (BcsZ) [WKE06219.1]
GH13 (6): QOM25_14885 (AmyA) [WKE06296.1]; QOM25_04655 [WKE04770.1]; QOM25_16555 [WKE02467.1]; QOM25_01745 (TreC) [WKE04244.1]; QOM25_17940 [WKE02723.1]; QOM25_17470 (TreY) [WKE02639.1]
GH18 (1): QOM25_19980 [WKE03109.1]
GH19 (1): QOM25_21385 [WKE03366.1]
GH20 (1): QOM25_01725 [WKE04241.1]
GH23 (5): QOM25_12135 (MltF) [WKE06109.1]; QOM25_11720 [WKE06037.1]; QOM25_01015 (SltY) [WKE04110.1]; QOM25_15765 (EmtA) [WKE02318.1]; QOM25_09945 (MltC) [WKE06252.1]
GH23+CBM50+CBM50 (1): QOM25_00055 (MltD) [WKE03932.1]
GH24 (5): QOM25_03920 [WKE04636.1]; QOM25_09005 [WKE05558.1]; QOM25_11565 [WKE06011.1]; QOM25_13225 [WKE01840.1]; QOM25_08785 [WKE05518.1]
GH31 (2): QOM25_22110 [WKE03507.1]; QOM25_05005 (YicI) [WKE04838.1]
GH32 (1): QOM25_17315 [WKE02610.1]
GH36 (1): QOM25_08445 [WKE05453.1]
GH37 (2): QOM25_06720 [WKE05135.1]; QOM25_15785 [WKE02322.1]
GH43 (1): QOM25_00525 [WKE04016.1]
GH65 (1): QOM25_16590 [WKE02474.1]
GH73 (3): QOM25_20390 (FlgJ) [WKE03186.1]; QOM25_04650 [WKE04769.1]; QOM25_15950 (TssI) [WKE02355.1]
GH77 (1): QOM25_07195 (MalQ) [WKE05223.1]
GH102 (1): QOM25_10505 (MltA) [WKE05816.1]
GH103 (1): QOM25_11085 (MltB) [WKE05925.1]
GH186 (2): QOM25_20615 (MdoG) [WKE03230.1]; QOM25_17875 [WKE02712.1]
GHnc (9): QOM25_05315 [WKE04896.1]; QOM25_02705 [WKE04426.1]; QOM25_25845 [WKE06489.1]; QOM25_26195 [WKE06845.1]; QOM25_27020 [WKE06681.1]; QOM25_13190 [WKE01833.1]; QOM25_03460 [WKE04559.1]; QOM25_03505 [WKE04564.1]; QOM25_20305 (YceG) [WKE03169.1]
GT2 (14): QOM25_14305 (WcaE) [WKE02048.1]; QOM25_04855 [WKE04809.1]; QOM25_24715 [WKE06550.1]; QOM25_17405 [WKE02626.1]; QOM25_09620 (PgaC) [WKE05673.1]; QOM25_14410 [WKE02068.1]; QOM25_20610 (MdoH) [WKE03229.1]; QOM25_04810 [WKE04800.1]; QOM25_14285 (WcaA) [WKE02045.1]; QOM25_04885 [WKE04815.1]; QOM25_04895 [WKE04817.1]; QOM25_06635 (BcsA) [WKE05121.1]; QOM25_07055 [WKE05197.1]; QOM25_06980 (ArnC) [WKE06225.1]
GT4 (4): QOM25_14360 (WcaL) [WKE02059.1]; QOM25_04880 [WKE04814.1]; QOM25_14330 (WcaI) [WKE02053.1]; QOM25_04875 [WKE04813.1]
GT5 (2): QOM25_24615 (GlgA) [WKE06633.1]; QOM25_07155 (GlgA) [WKE06227.1]
GT8 (1): QOM25_01360 [WKE04174.1]
GT9 (6): QOM25_16800 [WKE02512.1]; QOM25_04840 (RfaF) [WKE04806.1]; QOM25_04845 (RfaC) [WKE04807.1]; QOM25_04815 [WKE04801.1]; QOM25_04870 (RfaQ) [WKE04812.1]; QOM25_17205 [WKE02588.1]
GT19 (1): QOM25_00205 (LpxB) [WKE03955.1]
GT20 (1): QOM25_15205 (OtsA) [WKE02210.1]
GT26 (1): QOM25_06315 (WecG) [WKE05073.1]
GT28 (1): QOM25_00625 (MurG) [WKE04036.1]
GT30 (1): QOM25_04890 (WaaA) [WKE04816.1]
GT35 (3): QOM25_07160 (GlgP) [WKE05216.1]; QOM25_07190 (MalP) [WKE05222.1]; QOM25_24610 (GlgP) [WKE06531.1]
GT51 (4): QOM25_07290 (MrcA) [WKE05241.1]; QOM25_00360 (MrcB) [WKE03986.1]; QOM25_12285 (PbpC) [WKE06139.1]; QOM25_08125 (MtgA) [WKE05394.1]
GT56 (1): QOM25_06305 [WKE05071.1]
GT83 (1): QOM25_06995 (ArnT) [WKE05185.1]
GT85 (1): QOM25_16855 [WKE02522.1]
GT119 (2): QOM25_22900 (MrdB) [WKE03645.1]; QOM25_00630 (FtsW) [WKE04037.1]
GT120 (1): QOM25_06310 (WzyE) [WKE05072.1]
GT121 (1): QOM25_01355 [WKE04173.1]
GT129 (1): QOM25_14395 [WKE02065.1]
GTnc (2): QOM25_14400 [WKE02066.1]; QOM25_14295 (WcaC) [WKE02047.1]
CE4 (1): QOM25_20935 (PuuE) [WKE06342.1]
CE4+GH153 (1): QOM25_09625 (PgaB) [WKE05674.1]
CE8 (1): QOM25_22395 [WKE03564.1]
CE9 (2): QOM25_22750 (NagA) [WKE03624.1]; QOM25_08460 (NagA) [WKE05456.1]
CE11 (1): QOM25_00595 (LpxC) [WKE04030.1]
CEnc (1): QOM25_19815 (ChbG) [WKE03078.1]
CBM34+GH13 (1): QOM25_24375 (MalZ) [WKE03915.1]
CBM48+GH13 (5): QOM25_24625 (GlgX) [WKE06533.1]; QOM25_09825 (GlgB) [WKE05699.1]; QOM25_17465 (TreZ) [WKE02638.1]; QOM25_17475 (GlgX) [WKE02640.1]; QOM25_07145 (GlgX) [WKE05214.1]
CBM50 (3): QOM25_10255 (ActS) [WKE05774.1]; QOM25_10745 (NlpD) [WKE05862.1]; QOM25_15425 (MepM) [WKE02253.1]
CBMnc+GH13 (2): QOM25_24630 (GlgB) [WKE06534.1]; QOM25_07140 (GlgB) [WKE05213.1]